MapMan bin: Photosynthesis > photorespiration > glycerate:glycolate transporter
Species: Aquilegia oxysepala
Database: MapMan bin assignment (PLAZA 5.0)
Identifier: 1.3.8
Parent bin: Photosynthesis > photorespiration

Genes assigned to this bin (1):
- Aqoxy7G00879
